CRISPR-Cas system in Pseudolysobacter antarcticus AQ6-296

Genome GCF_004168365.1 (Gammaproteobacteria); 6 of 46 orthologous groups present.

- Cas1, CRISPR-Cas system-associated integrase Cas1 (COG1518): ELE36_RS03240 (WP_129831724.1, 325 aa)
- Cas3f, CRISPR-Cas type I-F system-associated endonuclease/helicase Cas3f, fused to Cas2 domain (COG5932): ELE36_RS03235 (WP_242512343.1, 1037 aa), ELE36_RS20640 (WP_242512342.1, 61 aa)
- Cas5f, CRISPR-Cas system type I-F effector complex subunit Cas5f/Csy2,  RAMP superfamily (COG5933): ELE36_RS03225 (WP_129831722.1, 335 aa)
- Cas6f, CRISPR-Cas system endoribonuclease Cas6f/Csy4, RAMP superfamily (COG5935): ELE36_RS03215 (WP_129831720.1, 189 aa)
- Cas7f, CRISPR-Cas system type I-F effector complex subunit Cas7f/Csy3,  RAMP superfamily (COG5936): ELE36_RS03220 (WP_129831721.1, 345 aa)
- Cas8f, CRISPR-Cas system type I-F effector complex large subunit Cas8f (COG5943): ELE36_RS03230 (WP_129831723.1, 456 aa)
Not found in this genome: Cas3 (COG1203), Csm5 (COG1332), Cmr4 (COG1336), Csm3 (COG1337), Cas2 (COG1343), Cas10 (COG1353), Cmr1 (COG1367), Csm2 (COG1421), Cas4 (COG1468), Csx1 (COG1517), Csm4 (COG1567), Cas6 (COG1583), Cmr6 (COG1604), Cas5 (COG1688), Cmr3 (COG1769), Cas7 (COG1857), Cas3 (COG2254), Cmr5 (COG3337), Csa3 (COG3415), Cas9 (COG3513), Cas7 (COG3649), Csm6 (COG4006), Cas4 (COG4343), Cas6a (COG5551), Cas10d (COG5930), Cas12a (COG5931), Cas6e (COG5934), Cas8a4 (COG5937), Cas8b1 (COG5938), Cas8b2 (COG5939), Cas8b3 (COG5940), Cas8c (COG5941), Cas8e (COG5942), Cas8g1 (COG5944), Csb1gr7 (COG5945), Csb5gr5 (COG5946), Csc1gr5 (COG5947), Csc2gr7 (COG5948), Cse2gr11 (COG5949), Csx10gr5 (COG5950)
